Vesicle trafficking > post-Golgi trafficking > vesicle tethering > RAB5-RAB7-dependent pathway > RAB5 plant-specific effector (PUF2)
Helianthus annuus, MapMan bin assignment (PLAZA 5.0)

Identifier: 22.3.4.5.4
Parent bin: Vesicle trafficking > post-Golgi trafficking > vesicle tethering > RAB5-RAB7-dependent pathway

Genes assigned to this bin (2):
- HanXRQChr08g0208411
- HanXRQChr17g0539881
